UMP biosynthesis via de novo pathway in Rudanella paleaurantiibacter

Class: Pyrimidine metabolism. Proteins placed by automatic annotation (unreviewed entries).

Sub-pathway: (S)-dihydroorotate from bicarbonate
Step 1 of 3: carbamoyl-phosphate synthase (glutamine-hydrolyzing) (EC 6.3.5.5); glutaminase (EC 3.5.1.2). Genes: carA (F5984_16320, A0A7J5TXP5)
  hydrogencarbonate + L-glutamine + 2 ATP + H2O = carbamoyl phosphate + L-glutamate + 2 ADP + phosphate + 2 H(+) [RHEA:18633]
  L-glutamine + H2O = L-glutamate + NH4(+) [RHEA:15889]
Step 2 of 3: aspartate carbamoyltransferase (EC 2.1.3.2). Genes: pyrB (F5984_10890, A0A7J5U173)
  carbamoyl phosphate + L-aspartate = N-carbamoyl-L-aspartate + phosphate + H(+) [RHEA:20013]

Sub-pathway: orotate from (S)-dihydroorotate (quinone route)
Step 1 of 1: dihydroorotate dehydrogenase (quinone) (EC 1.3.5.2). Genes: pyrD (F5984_08660, A0A7J5U380)
  (S)-dihydroorotate + a quinone = orotate + a quinol [RHEA:30187]

Sub-pathway: UMP from orotate
Step 1 of 2: orotate phosphoribosyltransferase (EC 2.4.2.10). Genes: pyrE (F5984_19260, A0A7J5TUT4)
  orotidine 5'-phosphate + diphosphate = orotate + 5-phospho-alpha-D-ribose 1-diphosphate [RHEA:10380]
Step 2 of 2: orotidine-5'-phosphate decarboxylase (EC 4.1.1.23). Genes: pyrF (F5984_15955, A0A7J5TX21)
  orotidine 5'-phosphate + H(+) = UMP + CO2 [RHEA:11596]
